(R)-mevalonate degradation in Empedobacter tilapiae

Class: Metabolic intermediate metabolism. Proteins placed by automatic annotation (unreviewed entries).

Sub-pathway: (S)-3-hydroxy-3-methylglutaryl-CoA from (R)-mevalonate
Step 1 of 1: hydroxymethylglutaryl-CoA reductase (EC 1.1.1.88). Genes: E4J94_10100 (A0A4Z1B6N8)
  (R)-mevalonate + 2 NAD(+) + CoA = (3S)-3-hydroxy-3-methylglutaryl-CoA + 2 NADH + 2 H(+) [RHEA:14833]
